Pathway: Sulfur relay system - Actinoplanes oblitus
KEGG pathway aou04122
Organism: Actinoplanes oblitus (Prokaryotes > Bacteria > Actinomycetota > Actinoplanes)
The steps and any description are KEGG's general ones. This genome's genes are matched to them by orthology.
Only part of this genome's gene assignments is listed here.
Class: Genetic Information Processing > Folding, sorting and degradation

Interactions and regulation (reference wiring, genes placed by orthology):
- Key: -> activation, -| inhibition, => induced expression, =| repressed expression, --- binding, -+- dissociation, ..> indirect effect, -/- lost interaction, ... state change.
- ACTOB_001612 [iscS]/ACTOB_007678 [iscS] -> ACTOB_000022 [TST]/ACTOB_000593 [TST]/ACTOB_008311 [TST]
- ACTOB_000975 [moaD] --- moeZ/ACTOB_003070 [moeB]
- ACTOB_000975 [moaD] -> ACTOB_008723 [MOCS2B]
- ACTOB_001612 [iscS]/ACTOB_007678 [iscS] -> moeZ/ACTOB_003070 [moeB]

Genes:
- mnmA (ACTOB_007677): tRNA 2-thiouridine(34) synthase MnmA [K00566; EC 2.8.1.13]
- ACTOB_000022: sulfurtransferase [K01011; EC 2.8.1.1, 2.8.1.2]
- ACTOB_000593: sulfurtransferase [K01011; EC 2.8.1.1, 2.8.1.2]
- ACTOB_008311: sulfurtransferase [K01011; EC 2.8.1.1, 2.8.1.2]
- thiS (ACTOB_000656): sulfur carrier protein [K03154]
- ACTOB_008723: molybdenum cofactor biosynthesis protein MoaE [K03635; EC 2.8.1.12]
- ACTOB_000975: MoaD family protein [K03636]
- moaC (ACTOB_008726): cyclic pyranopterin monophosphate synthase MoaC [K03637; EC 4.6.1.17]
- moaA (ACTOB_008713): GTP 3',8-cyclase MoaA [K03639; EC 4.1.99.22]
- ACTOB_001612: aminotransferase class V-fold PLP-dependent enzyme [K04487; EC 2.8.1.7]
- ACTOB_007678: cysteine desulfurase family protein [K04487; EC 2.8.1.7]
- ACTOB_003070: ThiF family adenylyltransferase [K21029; EC 2.7.7.80]
- ACTOB_000974: M67 family metallopeptidase [K21140; EC 3.13.1.6]
- moeZ (ACTOB_000551): adenylyltransferase/sulfurtransferase MoeZ [K21147; EC 2.7.7.80, 2.7.7.-, 2.8.1.11, 2.8.1.-]
- ACTOB_000976: cysteine synthase [K21148; EC 2.5.1.113]
